RNA biosynthesis > DNA-dependent RNA polymerase (Pol) complexes > Pol I-V shared regulatory components > subunit 11
Hordeum vulgare, MapMan bin assignment (PLAZA 5.0)

Identifier: 15.1.6.9
Parent bin: RNA biosynthesis > DNA-dependent RNA polymerase (Pol) complexes > Pol I-V shared regulatory components

Genes assigned to this bin (3):
- Horvu_MOREX_1H01G163300
- Horvu_MOREX_4H01G106100
- Horvu_MOREX_5H01G427800
